A KEGG organism pathway
Organism: Olsenella uli (Prokaryotes > Bacteria > Actinomycetota > Olsenella)
Derived from the reference map by orthology, which does not show that the pathway is active here.

Reactions:
- Indole-3-acetate => Skatole. Indole-3-acetate <=> Skatole + CO2 (R12303, EC 4.1.1.115). Catalysed by indoleacetate decarboxylase: Olsu_0124.
- (S)-3-Hydroxybutanoyl-CoA => Acetoacetyl-CoA. (S)-3-Hydroxybutanoyl-CoA + NAD+ <=> Acetoacetyl-CoA + NADH + H+ (R01975, EC 1.1.1.35). Catalysed by 3-hydroxyacyl-CoA dehydrogenase: Olsu_0283.

This pathway is Tryptophan metabolism - Olsenella uli.
KEGG pathway ols00380
Class: Metabolism > Amino acid metabolism
